Organism: Enteractinococcus coprophilus. Proteins placed by automatic annotation (unreviewed entries).

Sub-pathway: (R)-pantoate from 3-methyl-2-oxobutanoate
Step 1 of 2: 3-methyl-2-oxobutanoate hydroxymethyltransferase (EC 2.1.2.11). Genes: panB (FB556_1494, A0A543AJR4)
  (6R)-5,10-methylene-5,6,7,8-tetrahydrofolate + 3-methyl-2-oxobutanoate + H2O = 2-dehydropantoate + (6S)-5,6,7,8-tetrahydrofolate [RHEA:11824]

Sub-pathway: beta-alanine from L-aspartate
Step 1 of 1: aspartate 1-decarboxylase (EC 4.1.1.11). Genes: panD (FB556_2665, A0A542ZYP5)
  L-aspartate + H(+) = beta-alanine + CO2 [RHEA:19497]

Sub-pathway: (R)-pantothenate from (R)-pantoate and beta-alanine
Step 1 of 1: pantoate--beta-alanine ligase (AMP-forming) (EC 6.3.2.1). Genes: panC (FB556_0959, A0A543API4)
  (R)-pantoate + beta-alanine + ATP = (R)-pantothenate + AMP + diphosphate + H(+) [RHEA:10912]

Pathway: (R)-pantothenate biosynthesis (cofactor biosynthesis) in Enteractinococcus coprophilus.
